Spliceosome - Pimephales promelas (fathead minnow)
KEGG pathway pprm03040
Organism: Pimephales promelas (fathead minnow) (Eukaryotes > Animals > Fishes > Cypriniformes)
The steps and any description are KEGG's general ones. This genome's genes are matched to them by orthology.
Class: Genetic Information Processing > Transcription

After transcription, eukaryotic mRNA precursors contain protein-coding exons and noncoding introns. In the following splicing, introns are excised and exons are joined by a macromolecular complex, the spliceosome. The standard spliceosome is made up of five small nuclear ribonucleoproteins (snRNPs), U1, U2, U4, U5, and U6 snRNPs, and several spliceosome-associated proteins (SAPs). Spliceosomes are not a simple stable complex, but a dynamic family of particles that assemble on the mRNA precursor and help fold it into a conformation that allows transesterification to proceed. Various spliceosome forms (e.g. A-, B- and C-complexes) have been identified.

Genes
- hspa1b (120469115): heat shock 70 kDa protein 1B [K03283]
- hsc70 (120478686): heat shock cognate 71 kDa protein [K03283]
- hspa8 (120483031): heat shock cognate 71 kDa protein [K03283]
- hspa8b (120489406): heat shock cognate 70 kDa protein-like [K03283]
- 120489416: heat shock cognate 70 kDa protein-like [K03283]
- 120489688: heat shock 70 kDa protein [K03283]
- 120490127: heat shock 70 kDa protein-like [K03283]
- hsp70.3 (120490129): heat shock cognate 70-kd protein, tandem duplicate 3 [K03283]
- 120490266: heat shock 70 kDa protein-like [K03283]
- ppie (120459948): peptidyl-prolyl isomerase E (cyclophilin E) [K09564; EC 5.2.1.8]
- ppih (120486897): peptidyl-prolyl isomerase H (cyclophilin H) [K09567; EC 5.2.1.8]
- prpf19 (120464391): pre-mRNA-processing factor 19 [K10599; EC 2.3.2.27]
- snrpb (120494269): small nuclear ribonucleoprotein-associated proteins B and B' [K11086]
- snrpd1 (120483454): small nuclear ribonucleoprotein D1 [K11087]
- snrpd3 (120476981): small nuclear ribonucleoprotein Sm D3 [K11088]
- snrpd3l (120477309): small nuclear ribonucleoprotein D3 polypeptide, like [K11088]
- snrpa (120487623): U1 small nuclear ribonucleoprotein A [K11091]
- snrpa1 (120462569): U2 small nuclear ribonucleoprotein A' [K11092]
- snrnp70 (120490347): U1 small nuclear ribonucleoprotein 70kDa [K11093]
- snrpb2 (120489563): U2 small nuclear ribonucleoprotein B'' [K11094]
- snrpc (120494299): U1 small nuclear ribonucleoprotein C [K11095]
- snrpd2 (120473822): small nuclear ribonucleoprotein D2 [K11096]
- snrpe (120480407): small nuclear ribonucleoprotein E [K11097]
- snrpf (120469836): small nuclear ribonucleoprotein F [K11098]
- snrpg (120463422): small nuclear ribonucleoprotein G [K11099]
- sart1 (120494530): U4/U6.U5 tri-snRNP-associated protein 1 [K11984]
- lsm2 (120493068): smx5 [K12621]
- lsm3 (120479947): snRNA-associated Sm-like protein LSm3 [K12622]
- lsm4 (120476364): U6 snRNA-associated Sm-like protein LSm4 isoform X1 [K12623]
- lsm5 (120492937): U6 snRNA-associated Sm-like protein LSm5 [K12624]
- lsm6 (120461337): U6 snRNA-associated Sm-like protein LSm6 [K12625]
- lsm6 (120484962): U6 snRNA-associated Sm-like protein LSm6 [K12625]
- lsm7 (120486246): U6 snRNA-associated Sm-like protein LSm7 isoform X1 [K12626]
- lsm8 (120476682): LSM8 homolog, U6 small nuclear RNA associated [K12627]
- prpf4 (120472223): U4/U6 small nuclear ribonucleoprotein PRP4 [K12662]
- ppil1 (120491504): peptidyl-prolyl cis-trans isomerase-like 1 [K12733; EC 5.2.1.8]
- hnrnpa3 (120459832): heterogeneous nuclear ribonucleoprotein A3 [K12741]
- hnrnpa1b (120462801): heterogeneous nuclear ribonucleoprotein A1b isoform X1 [K12741]
- hnrnpa1a (120473427): heterogeneous nuclear ribonucleoprotein A1a isoform X1 [K12741]
- ddx46 (120481178): ATP-dependent RNA helicase DDX46/PRP5 [K12811; EC 5.6.2.7]
- ddx39b (120485165): DEAD (Asp-Glu-Ala-Asp) box polypeptide 39B [K12812; EC 5.6.2.7]
- dhx16 (120477669): pre-mRNA-splicing factor ATP-dependent RNA helicase DHX16 [K12813; EC 5.6.2.6]
- dhx38 (120492615): pre-mRNA-splicing factor ATP-dependent RNA helicase DHX38/PRP16 [K12815; EC 5.6.2.6]
- cdc40 (120492014): pre-mRNA-processing factor 17 [K12816]
- prpf18 (120462087): pre-mRNA-splicing factor 18 [K12817]
- dhx8 (120474544): ATP-dependent RNA helicase DHX8/PRP22 [K12818; EC 5.6.2.6]
- slu7 (120460780): pre-mRNA-processing factor SLU7 [K12819]
- dhx15 (120477799): pre-mRNA-splicing factor ATP-dependent RNA helicase DHX15 isoform X1 [K12820; EC 5.6.2.6]
- prpf40a (120459790): pre-mRNA-processing factor 40 [K12821]
- rbm25a (120479468): RNA-binding protein 25 [K12822]
- rbm25b (120492049): RNA-binding protein 25 [K12822]
- ddx5 (120462247): probable ATP-dependent RNA helicase DDX5 isoform X1 [K12823; EC 5.6.2.7]
- tcerg1a (120460570): transcription elongation regulator 1 [K12824]
- tcerg1a (120460974): transcription elongation regulator 1 [K12824]
- tcerg1b (120482258): transcription elongation regulator 1 [K12824]
- sf3a1 (120479363): splicing factor 3A subunit 1 [K12825]
- sf3a2 (120471348): splicing factor 3A subunit 2 [K12826]
- sf3a3 (120462778): splicing factor 3A subunit 3 [K12827]
- sf3b1 (120466676): splicing factor 3B subunit 1 isoform X1 [K12828]
- sf3b2 (120469932): splicing factor 3B subunit 2 [K12829]
- sf3b3 (120493461): splicing factor 3B subunit 3 [K12830]
- sf3b4 (120483615): splicing factor 3B subunit 4 [K12831]
- sf3b5 (120480008): splicing factor 3B subunit 5 [K12832]
- sf3b6 (120493313): pre-mRNA branch site protein p14 [K12833]
- phf5a (120488712): PHD finger-like domain-containing protein 5A [K12834]
- ddx42 (120489666): ATP-dependent RNA helicase DDX42 [K12835; EC 5.6.2.7]
- u2af1 (120487326): splicing factor U2AF 35 kDa subunit [K12836]
- 120488657: splicing factor U2AF 35 kDa subunit [K12836]
- u2af2b (120463197): splicing factor U2AF 65 kDa subunit [K12837]
- u2af2a (120484434): splicing factor U2AF 65 kDa subunit [K12837]
- 120492185: splicing factor U2AF 65 kDa subunit [K12837]
- 120492412: splicing factor U2AF 65 kDa subunit [K12837]
- puf60a (120483255): poly(U)-binding-splicing factor PUF60 [K12838]
- puf60b (120490993): poly(U)-binding-splicing factor PUF60 [K12838]
- smndc1 (120478555): survival of motor neuron-related-splicing factor 30 [K12839]
- rbm17 (120477128): splicing factor 45 [K12840]
- cherp (120486364): calcium homeostasis endoplasmic reticulum protein [K12841]
- zgc:163098 (120461765): U2-associated protein SR140 [K12842]
- u2surp (120482306): U2-associated protein SR140 [K12842]
- prpf3 (120495084): U4/U6 small nuclear ribonucleoprotein PRP3 [K12843]
- prpf31 (120484665): U4/U6 small nuclear ribonucleoprotein PRP31 [K12844]
- snu13b (120463966): SNU13 homolog, small nuclear ribonucleoprotein b (U4/U6.U5) [K12845]
- snrnp27 (120469562): U4/U6.U5 tri-snRNP-associated protein 3 [K12846]
- usp39 (120472274): U4/U6.U5 tri-snRNP-associated protein 2 [K12847]
- zmat2 (120494715): U4/U6.U5 tri-snRNP component SNU23 [K12848]
- prpf38a (120460101): pre-mRNA-splicing factor 38A [K12849]
- prpf38b (120468910): pre-mRNA-splicing factor 38B [K12850]
- eftud2 (120489369): 116 kDa U5 small nuclear ribonucleoprotein component [K12852]
- snrnp200 (120484922): pre-mRNA-splicing helicase BRR2 [K12854; EC 5.6.2.6]
- prpf6 (120478147): pre-mRNA-processing factor 6 [K12855]
- prpf8 (120472265): pre-mRNA-processing factor 8 [K12856]
- snrnp40 (120484982): Prp8 binding protein [K12857]
- ddx23 (120488236): ATP-dependent RNA helicase DDX23/PRP28 [K12858; EC 5.6.2.7]
- txnl4a (120483811): U5 snRNP protein, DIM1 family [K12859]
- cdc5l (120471109): pre-mRNA-splicing factor CDC5/CEF1 [K12860]
- bcas2 (120474704): pre-mRNA-splicing factor SPF27 [K12861]
- plrg1 (120494724): pleiotropic regulator 1 [K12862]
- cwc15 (120470438): protein CWC15 [K12863]
- ctnnbl1 (120481013): beta-catenin-like protein 1 [K12864]
- pqbp1 (120479325): polyglutamine-binding protein 1 [K12865]
- wbp11 (120479154): WW domain-binding protein 11 [K12866]
- xab2 (120489951): pre-mRNA-splicing factor SYF1 [K12867]
- syf2 (120479398): pre-mRNA-splicing factor SYF2 [K12868]
- crnkl1 (120480914): crooked neck-like protein 1 [K12869]
- isy1 (120460651): pre-mRNA-splicing factor ISY1 [K12870]
- ccdc12 (120481291): coiled-coil domain-containing protein 12 [K12871]
- 120465390: pre-mRNA-splicing factor RBM22/SLT11 [K12872]
- rbm22 (120494569): pre-mRNA-splicing factor RBM22/SLT11 [K12872]
- bud31 (120489982): bud site selection protein 31 [K12873]
- aqr (120462351): intron-binding protein aquarius [K12874]
- acin1b (120462579): apoptotic chromatin condensation inducer 1b [K12875]
- acin1a (120465051): apoptotic chromatin condensation inducer in the nucleus isoform X1 [K12875]
- rbm8a (120488444): RNA-binding protein 8A [K12876]
- magoh (120483047): protein mago nashi homolog [K12877]
- thoc1 (120468745): THO complex subunit 1 [K12878]
- thoc2 (120494792): THO complex subunit 2 isoform X1 [K12879]
- thoc3 (120464909): THO complex subunit 3 [K12880]
- alyref (120472140): THO complex subunit 4 [K12881]
- ncbp1 (120460845): nuclear cap-binding protein subunit 1 [K12882]
- ncbp2 (120468643): nuclear cap-binding protein subunit 2 [K12883]
- rbmx (120475037): heterogeneous nuclear ribonucleoprotein G [K12885]
- hnrpkl (120472254): heterogeneous nuclear ribonucleoprotein K [K12886]
- hnrnpk (120481156): heterogeneous nuclear ribonucleoprotein K [K12886]
- hnrnpm (120486267): heterogeneous nuclear ribonucleoprotein M [K12887]
- hnrnpua (120480354): heterogeneous nuclear ribonucleoprotein U [K12888]
- hnrnpub (120493576): heterogeneous nuclear ribonucleoprotein U [K12888]
- srsf1a (120479005): serine/arginine-rich splicing factor 1 [K12890]
- srsf1b (120490888): serine/arginine-rich splicing factor 1 [K12890]
- srsf2b (120464505): serine/arginine-rich splicing factor 2/8 [K12891]
- srsf2a (120474624): serine/arginine-rich splicing factor 2/8 [K12891]
- srsf3b (120486511): serine/arginine-rich splicing factor 3 [K12892]
- srsf3a (120491449): serine/arginine-rich splicing factor 3 [K12892]
- srsf5a (120467713): serine/arginine-rich splicing factor 4/5/6 [K12893]
- srsf6b (120473403): serine/arginine-rich splicing factor 4/5/6 [K12893]
- srsf6a (120479228): serine/arginine-rich splicing factor 4/5/6 [K12893]
- srsf4 (120485206): serine/arginine-rich splicing factor 4/5/6 [K12893]
- srsf5b (120493691): serine/arginine-rich splicing factor 4/5/6 [K12893]
- srsf7a (120461828): serine/arginine-rich splicing factor 7 [K12896]
- srsf7b (120492110): serine/arginine-rich splicing factor 7 [K12896]
- tra2a (120483767): transformer-2 protein homolog alpha isoform X1 [K12897]
- tra2b (120487151): transformer-2 protein homolog beta isoform X1 [K12897]
- srsf10b (120474026): serine and arginine rich splicing factor 10b [K12900]
- eif4a3 (120492129): eukaryotic initiation factor 4A-III [K13025; EC 5.6.2.7]
- sf1 (120462616): splicing factor 1 [K13095]
- taf15 (120465209): RNA-binding protein FUS [K13098]
- fus (120489595): RNA-binding protein FUS [K13098]
- gpkow (120479823): G patch domain and KOW motifs-containing protein [K13101]
- bud13 (120494616): pre-mRNA-splicing factor CWC26 [K13106]
- rbmx2 (120484878): RNA-binding motif protein, X-linked 2 [K13107]
- snip1 (120484391): smad nuclear-interacting protein 1 [K13108]
- thoc5 (120472245): THO complex subunit 5 homolog isoform X1 [K13174]
- thoc6 (120489776): THO complex subunit 6 homolog [K13175]
- thoc7 (120480289): THO complex subunit 7 homolog [K13176]
- 120470455: U1 spliceosomal RNA [K14276]
- 120468324: U5 spliceosomal RNA [K14279]
- 120468325: U5 spliceosomal RNA [K14279]
- 120468326: U5 spliceosomal RNA [K14279]
- 120480931: U5 spliceosomal RNA [K14279]
- 120480938: U5 spliceosomal RNA [K14279]
- 120485681: U5 spliceosomal RNA [K14279]
- 120485685: U5 spliceosomal RNA [K14279]
- 120485690: U5 spliceosomal RNA [K14279]
- 120485691: U5 spliceosomal RNA [K14279]
- 120485696: U5 spliceosomal RNA [K14279]
- 120485698: U5 spliceosomal RNA [K14279]
- 120485702: U5 spliceosomal RNA [K14279]
- 120472499: U6 spliceosomal RNA [K14280]
- casc3 (120489610): protein CASC3 isoform X1 [K14323]
- srsf9 (120482285): serine/arginine-rich splicing factor 9 [K21123]
- cwc25 (120470657): pre-mRNA-splicing factor CWC25 [K28450]
- yju2 (120481746): splicing factor YJU2 [K28527]
- yju2 (120481747): splicing factor YJU2 [K28527]
